RNA biosynthesis > RNA polymerase II-dependent transcription > transcription initiation > TFIIh basal transcription factor complex > core module > component TFB2
Aegilops tauschii, MapMan bin assignment (PLAZA 5.0)

Identifier: 15.3.3.5.1.5
Parent bin: RNA biosynthesis > RNA polymerase II-dependent transcription > transcription initiation > TFIIh basal transcription factor complex > core module

Genes assigned to this bin (1):
- AET2Gv21237500
